Nitrogen metabolism in Kriegella aquimaris DSM 19886
Subsystem of EMBL GEMs Kriegella aquimaris DSM 19886, a genome-scale metabolic model of Kriegella aquimaris DSM 19886. It holds 7 reactions and 4 genes.
The model file names no subsystems; reactions are grouped by the subsystem or pathway that their identifiers have in BiGG, VMH, KEGG or MetaCyc, so a group may be only a fragment of its pathway.

- Allantoin + H2O => Allantoate + H+ in the cytosol. Allantoinase (EC 3.5.2.5), encoded by WP_089891324.1.
- CO2 + 5,10-Methylenetetrahydrofolate + NADH + Ammonium => Glycine + NAD+ + 5,6,7,8-Tetrahydrofolate in the cytosol. GLYCL 2 (EC 2.1.2.10), encoded by WP_089895492.1.
- CO2 + H2O <=> Carbonic acid in the cytosol. Carboxylic acid dissociation, encoded by WP_089892241.1.
- 2 H+ + Nitrate + 2 Reduced ferredoxin => H2O + Nitrite + 2 Oxidized ferredoxin in the cytosol. Ferredoxin-nitrate reductase (EC 1.7.7.2), encoded by WP_089888758.1.
- 3 Ubiquinol-8 [cytosol] + 2 H+ [periplasm] + Nitrite [periplasm] => 3 Ubiquinone-8 [cytosol] + 2 H2O [periplasm] + Ammonium [periplasm]. Nitrite Reductase (Ubiquinole-8, periplasm), no gene assigned.
- 3 Menaquinol 8 [cytosol] + 2 H+ [periplasm] + Nitrite [periplasm] => 3 Menaquinone 8 [cytosol] + 2 H2O [periplasm] + Ammonium [periplasm]. Nitrite Reductase (Menaquinole-8, periplasm), no gene assigned.
- 2 H+ + H2O + (-)-Ureidoglycolate => CO2 + Glyoxylate + 2 Ammonium in the cytosol. Ureidoglycolate hydrolase (EC 3.5.3.19), no gene assigned.